Protein biosynthesis > ribosome biogenesis > small ribosomal subunit (SSU) > SSU proteome > component RPSa
Secale cereale, MapMan bin assignment (PLAZA 5.0)

Identifier: 17.1.3.1.1
Parent bin: Protein biosynthesis > ribosome biogenesis > small ribosomal subunit (SSU) > SSU proteome

Genes assigned to this bin (3):
- GWHGASIY008475
- GWHGASIY008192
- GWHGASIY007312
